L-homocysteine biosynthesis in Clytia hemisphaerica

Class: Amino-acid biosynthesis. Proteins placed by automatic annotation (unreviewed entries).

Sub-pathway: L-homocysteine from S-adenosyl-L-homocysteine
Step 1 of 1: adenosylhomocysteinase (EC 3.13.2.1). Genes: CLYHEMG006691 (A0A7M5VAZ0), CLYHEMG014557 (A0A7M5WX59)
  S-adenosyl-L-homocysteine + H2O = L-homocysteine + adenosine [RHEA:21708]
